AGORA2 Paeniclostridium sordellii W3026: Biotin metabolism
Organism: Paeniclostridium sordellii W3026
5 reactions and 7 genes.
Reactions are grouped by the subsystem they have in other AGORA2 strains.

1. 8-amino-7-oxononanoate synthase (AOXSr), EC 2.3.1.47
   L-alanine + H+ + Pimeloyl-CoA <-> 8-Amino-7-oxononanoate + CO2 + CoA  (cytoplasm)
   Genes: Paeniclostridium_sordellii_W3026__.RAST.CDS.49

2. adenosylmethionine-8-amino-7-oxononanoate transaminase (AMAOTr), EC 2.6.1.62
   8-Amino-7-oxononanoate + S-Adenosyl-L-methionine <-> S-Adenosyl-4-methylthio-2-oxobutanoate + 7,8-Diaminononanoate  (cytoplasm)
   Genes: Paeniclostridium_sordellii_W3026__.RAST.CDS.1480

3. dethiobiotin synthase (DBTS), EC 6.3.3.3
   ATP + CO2 + 7,8-Diaminononanoate -> ADP + Dethiobiotin + 3 H+ + phosphate  (cytoplasm)
   Genes: Paeniclostridium_sordellii_W3026__.RAST.CDS.1481

4. Biotin synthase (BTS4), EC 2.8.1.6
   S-Adenosyl-L-methionine + Dethiobiotin + Sulfur -> Biotin + 5-Deoxyadenosine + H+ + L-methionine  (cytoplasm)
   Genes: Paeniclostridium_sordellii_W3026__.RAST.CDS.1482

5. biotin-carboxyl-carrier-protein:carbon-dioxide ligase (ADP-forming) (BTNCLi)
   Holocarboxylase (biotin covalent bound to Lys residue of apoC) + ATP + Bicarbonate -> ADP + Carboxybiotin-carboxyl-carrier protein + H+ + phosphate  (cytoplasm)
   Genes: Paeniclostridium_sordellii_W3026__.RAST.CDS.3278 and Paeniclostridium_sordellii_W3026__.RAST.CDS.591 and unknown gene and Paeniclostridium_sordellii_W3026__.RAST.CDS.592